Siroheme biosynthesis in Paenibacillus zeisoli

Class: Porphyrin-containing compound metabolism. Proteins placed by automatic annotation (unreviewed entries).

Sub-pathway: sirohydrochlorin from precorrin-2
Step 1 of 1: precorrin-2 dehydrogenase (EC 1.3.1.76). Genes: EJP77_19810 (A0A3S1JKW9)
  precorrin-2 + NAD(+) = sirohydrochlorin + NADH + 2 H(+) [RHEA:15613]
